# Butanoate metabolism - Shewanella avicenniae
KEGG pathway savi00650
Organism: Shewanella avicenniae (Prokaryotes > Bacteria > other Gammaproteobacteria > Shewanella)
The steps and any description are KEGG's general ones. This genome's genes are matched to them by orthology.
Only part of this genome's gene assignments is listed here.
Class: Metabolism > Carbohydrate metabolism

## Reactions
  Acetyl-CoA <=> Acetoacetyl-CoA. 2 Acetyl-CoA <=> CoA + Acetoacetyl-CoA (R00238, EC 2.3.1.9). Catalysed by acetyl-CoA C-acetyltransferase: JYB87_06855.
  Succinate <=> Fumarate. Quinone + Succinate <=> Hydroquinone + Fumarate (R02164, EC 1.3.5.1). Catalysed by succinate dehydrogenase flavoprotein subunit: JYB87_16390; succinate dehydrogenase flavoprotein subunit: sdhA (JYB87_11475); succinate dehydrogenase iron-sulfur subunit: JYB87_11470; succinate dehydrogenase cytochrome b subunit: sdhC (JYB87_11485); succinate dehydrogenase membrane anchor subunit: sdhD (JYB87_11480); succinate dehydrogenase flavoprotein subunit: frdA (JYB87_14765); succinate dehydrogenase iron-sulfur subunit: JYB87_14760; succinate dehydrogenase subunit C: frdC (JYB87_14755); succinate dehydrogenase subunit D: frdD (JYB87_14750); succinate dehydrogenase iron-sulfur subunit: JYB87_16385; succinate dehydrogenase subunit C: JYB87_16395, JYB87_16400.
  Fumarate <=> Succinate. Succinate + 2 Ferricytochrome c <=> Fumarate + 2 Ferrocytochrome c (R13137, EC 1.3.2.4). Catalysed by fumarate reductase (cytochrome): JYB87_03940.
  Pyruvate => Acetyl-CoA. Acetyl-CoA + Formate <=> CoA + Pyruvate (R00212, EC 2.3.1.54). Catalysed by formate C-acetyltransferase: pflB (JYB87_10895).
  Pyruvate => (S)-2-Acetolactate. (S)-2-Acetolactate + CO2 <=> 2 Pyruvate (R00226, EC 2.2.1.6). Catalysed by acetolactate synthase I/III small subunit: ilvN (JYB87_10665); acetolactate synthase II small subunit: ilvM (JYB87_17105).
  Butanal => Butanoyl-CoA. Butanal + CoA + NAD+ <=> Butanoyl-CoA + NADH + H+ (R01172, EC 1.2.1.10). Catalysed by acetaldehyde dehydrogenase / alcohol dehydrogenase: adhE (JYB87_08535).
  Crotonoyl-CoA <=> (S)-3-Hydroxybutanoyl-CoA. (S)-3-Hydroxybutanoyl-CoA <=> Crotonoyl-CoA + H2O (R03026, EC 4.2.1.17). Catalysed by 3-hydroxyacyl-CoA dehydrogenase / enoyl-CoA hydratase / 3-hydroxybutyryl-CoA epimerase: fadJ (JYB87_11060); 3-hydroxyacyl-CoA dehydrogenase / enoyl-CoA hydratase / 3-hydroxybutyryl-CoA epimerase / enoyl-CoA isomerase: fadB (JYB87_00050).
  (S)-3-Hydroxybutanoyl-CoA <=> Acetoacetyl-CoA. (S)-3-Hydroxybutanoyl-CoA + NAD+ <=> Acetoacetyl-CoA + NADH + H+ (R01975, EC 1.1.1.35). Catalysed by 3-hydroxyacyl-CoA dehydrogenase / enoyl-CoA hydratase / 3-hydroxybutyryl-CoA epimerase: fadJ; 3-hydroxyacyl-CoA dehydrogenase / enoyl-CoA hydratase / 3-hydroxybutyryl-CoA epimerase / enoyl-CoA isomerase: fadB.
  (S)-3-Hydroxybutanoyl-CoA <=> (R)-3-Hydroxybutanoyl-CoA (R03276, EC 5.1.2.3). Catalysed by 3-hydroxyacyl-CoA dehydrogenase / enoyl-CoA hydratase / 3-hydroxybutyryl-CoA epimerase: fadJ; 3-hydroxyacyl-CoA dehydrogenase / enoyl-CoA hydratase / 3-hydroxybutyryl-CoA epimerase / enoyl-CoA isomerase: fadB.
